One subsystem of Path2Models BMID000000142467, a genome-scale metabolic model of Oryza sativa subsp. japonica: 32 reactions and 121 genes.
The model assigns no subsystems; reactions are grouped by the KEGG pathway of their KEGG reaction, so a group may be only a fragment of its pathway. Arrows are two-way because the pipeline did not curate directions.

1. Pectin pectylhydrolase, EC 3.1.1.11
   H2O + a pectin <=> methanol + Pectate  (intracellular)
   Genes: Os01t0254300_00 or Os01t0311800_01 or Os01t0312500_01 or Os01t0634600_00 or Os01t0743200_01 or Os01t0788400_01 or Os05t0521600_01 or Os08t0450100_01 or Os10t0407000_01 or Os12t0563700_01

2. Sucrose 6-phosphate fructohydrolase, EC 3.2.1.26, 3.2.1.-
   H2O + Sucrose 6-phosphate <=> beta-D-fructofuranose + alpha-D-glucose 6-phosphate(2-)  (intracellular)
   Genes: Os01t0966700_01 or Os02t0106100_01 or Os02t0534400_01 or Os04t0413200_01 or Os04t0413500_01 or Os04t0535600_01 or Os04t0664800_00 or Os09t0255000_01 or Os09t0255300_00

3. alpha-D-Glucose 6-phosphate ketol-isomerase, EC 5.3.1.9
   beta-D-fructofuranose 6-phosphate(2-) <=> alpha-D-glucose 6-phosphate(2-)  (intracellular)
   Genes: Os03t0776000_01 or Os06t0256500_01 or Os08t0478800_01 or Os09t0465600_01

4. alpha-D-Glucose 1-phosphate 1,6-phosphomutase, EC 5.4.2.10, 5.4.2.2, 5.4.2.5, 5.4.2.6, 5.4.2.8
   alpha-D-glucose 6-phosphate(2-) <=> alpha-D-glucose 1-phosphate(2-)  (intracellular)
   Genes: Os03t0712700_01 or Os10t0189100_01

5. UTP:alpha-D-glucose-1-phosphate uridylyltransferase, EC 2.7.7.9
   H(+) + diphosphate(3-) + UDP-D-glucose(2-) <=> H(+) + UTP (3-) + alpha-D-glucose 1-phosphate(2-)  (intracellular)
   Genes: Os02t0117700_01 or Os09t0553200_01

6. ATP:alpha-D-glucose-1-phosphate adenylyltransferase, EC 2.7.7.27
   H(+) + ATP + alpha-D-glucose 1-phosphate(2-) <=> diphosphate(3-) + ADP-D-glucose  (intracellular)
   Genes: Os01t0633100_01 or Os03t0735000_01 or Os05t0580000_01 or Os07t0243200_01 or Os08t0345800_01 or Os09t0298200_01

7. ADP-glucose:1,4-alpha-D-glucan 4-alpha-D-glucosyltransferase, EC 2.4.1.21
   linear maltodextrin + ADP <=> ADP-D-glucose + linear maltodextrin  (intracellular)
   Genes: Os02t0744700_01 or Os06t0160700_01 or Os06t0229800_01 or Os10t0437600_00

8. 1,4-alpha-D-Glucan:1,4-alpha-D-glucan 6-alpha-D-(1,4-alpha-D-glucano)-transferase, EC 2.4.1.18
   linear maltodextrin <=> starch  (intracellular)
   Genes: Os06t0726400_01

9. 1,4-alpha-D-Glucan maltohydrolase, EC 3.2.1.2
   maltose + linear maltodextrin <=> starch  (intracellular)
   Genes: Os03t0141200_01 or Os09t0569200_01

10. 1,4-alpha-D-Glucan glucanohydrolase, EC 3.2.1.1
   starch <=> starch + H2O  (intracellular)
   Genes: Os02t0765400_00 or Os02t0765600_01 or Os06t0713800_01 or Os08t0473600_01

11. 1,4-alpha-D-Glucan:orthophosphate alpha-D-glucosyltransferase, EC 2.4.1.1
   linear maltodextrin + alpha-D-glucose 1-phosphate(2-) <=> starch + phosphate  (intracellular)
   Genes: Os01t0851700_01 or Os03t0758100_01

12. R09995
   alpha,alpha-trehalose <=> starch  (intracellular)
   Genes: Os08t0520900_00

13. 1,4-alpha-D-Glucan:1,4-alpha-D-glucan 4-alpha-D-glycosyltransferase, EC 2.4.1.25
   maltose <=> D-glucopyranose + linear maltodextrin  (intracellular)
   Genes: Os07t0627000_01 or Os07t0662900_01 or Os06t0675700_01 or Os06t0676700_01

14. alpha,alpha-trehalose glucohydrolase, EC 3.2.1.28
   alpha,alpha-trehalose + H2O <=> 2 D-glucopyranose  (intracellular)
   Genes: Os10t0521000_01

15. ATP:alpha-D-glucose 6-phosphotransferase, EC 2.7.1.1, 2.7.1.2
   H(+) + alpha-D-glucose 6-phosphate(2-) + ADP <=> ATP + alpha-D-glucose  (intracellular)
   Genes: Os01t0190400_01 or Os01t0722700_01 or Os01t0742500_01 or Os01t0940100_01 or Os05t0187100_01 or Os05t0375100_00 or Os05t0522500_01 or Os05t0532600_01 or Os07t0446800_00

16. sucrose alpha-glucohydrolase, EC 3.2.1.20, 3.2.1.21, 3.2.1.22, 3.2.1.26, 3.2.1.48
   sucrose + H2O <=> beta-D-fructofuranose + alpha-D-glucose  (intracellular)
   Genes: Os06t0675700_01 or Os06t0676700_01 or Os01t0966700_01 or Os02t0106100_01 or Os02t0534400_01 or Os04t0413200_01 or Os04t0413500_01 or Os04t0535600_01 or Os04t0664800_00 or Os09t0255000_01 or Os09t0255300_00

17. D-Glucoside glucohydrolase, EC 3.2.1.21
   H2O + D-glucoside <=> a primary alcohol + alpha-D-glucose  (intracellular)
   Genes: Os01t0771900_01 or Os01t0897600_01 or Os02t0131400_00 or Os03t0212800_01 or Os03t0749100_01 or Os03t0749300_01 or Os04t0474900_01 or Os05t0366600_01 or Os08t0509200_01 or Os09t0491100_01 or Os10t0323500_01

18. maltose glucohydrolase, EC 3.2.1.20
   maltose + H2O <=> 2 alpha-D-glucose  (intracellular)
   Genes: Os06t0675700_01 or Os06t0676700_01 or Os07t0627000_01 or Os07t0662900_01

19. alpha-D-Glucose 6-phosphate phosphohydrolase, EC 3.1.3.9
   H2O + alpha-D-glucose 6-phosphate(2-) <=> phosphate + alpha-D-glucose  (intracellular)
   Genes: Os01t0190400_01 or Os01t0722700_01 or Os01t0742500_01 or Os01t0940100_01 or Os05t0187100_01 or Os05t0375100_00 or Os05t0522500_01 or Os05t0532600_01 or Os07t0446800_00

20. ATP:D-fructose 6-phosphotransferase, EC 2.7.1.1, 2.7.1.4
   H(+) + ADP + beta-D-fructofuranose 6-phosphate(2-) <=> beta-D-fructofuranose + ATP  (intracellular)
   Genes: Os01t0190400_01 or Os01t0722700_01 or Os01t0742500_01 or Os01t0940100_01 or Os05t0187100_01 or Os05t0375100_00 or Os05t0522500_01 or Os05t0532600_01 or Os07t0446800_00 or Os01t0894300_01 or Os06t0232200_00 or Os08t0113100_01

21. UDP-glucose:D-fructose 2-alpha-D-glucosyltransferase, EC 2.4.1.13
   H(+) + sucrose + UDP <=> beta-D-fructofuranose + UDP-D-glucose(2-)  (intracellular)
   Genes: Os02t0831500_01 or Os03t0340500_01 or Os03t0401300_01 or Os04t0249500_00 or Os04t0309600_01 or Os06t0194900_01 or Os07t0616800_01

22. UDP-glucose:NAD+ 6-oxidoreductase, EC 1.1.1.22
   H2O + UDP-D-glucose(2-) + 2 NAD(+) <=> 3 H(+) + 2 NADH(2-) + UDP-alpha-D-glucuronate(3-)  (intracellular)
   Genes: Os03t0425600_00 or Os03t0604200_01 or Os03t0757900_01 or Os12t0443500_01 or Os12t0443600_01

23. UDP-glucuronate 4-epimerase, EC 5.1.3.6
   UDP-alpha-D-galacturonate <=> UDP-alpha-D-glucuronate(3-)  (intracellular)
   Genes: Os02t0791500_01 or Os03t0249500_01 or Os09t0504000_01

24. UDP-D-glucuronate carboxy-lyase (UDP-D-xylose-forming), EC 4.1.1.35
   H(+) + UDP-alpha-D-glucuronate(3-) <=> CO(2) + UDP-alpha-D-xylose  (intracellular)
   Genes: Os01t0969100_01

25. UDP-glucose:D-fructose-6-phosphate 2-alpha-D-glucosyltransferase, EC 2.4.1.14
   H(+) + sucrose 6(F)-phosphate(2-) + UDP <=> UDP-D-glucose(2-) + beta-D-fructofuranose 6-phosphate(2-)  (intracellular)
   Genes: Os02t0184400_01 or Os08t0301500_01

26. UDPglucose:D-glucose-6-phosphate 1-alpha-D-glucosyltransferase, EC 2.4.1.15
   H(+) + UDP + alpha,alpha-trehalose 6-phosphate(2-) <=> alpha-D-glucose 6-phosphate(2-) + UDP-D-glucose(2-)  (intracellular)
   Genes: Os01t0730300_02 or Os01t0749400_02 or Os03t0224300_01 or Os05t0517200_01 or Os08t0414700_01 or Os08t0445700_01 or Os09t0397300_01

27. UDP-D-galacturonate:1,4-alpha-poly-D-galacturonate 4-alpha-D-galacturonosyltransferase, EC 2.4.1.43
   UDP + a pectin <=> UDP-alpha-D-galacturonate  (intracellular)
   Genes: Os02t0498700_01 or Os03t0330000_01 or Os03t0413400_01 or Os04t0636100_01 or Os06t0727300_00 or Os07t0681700_01 or Os08t0327100_01 or Os09t0531900_01 or Os12t0578500_01

28. Trehalose-6-phosphate phosphohydrolase, EC 3.1.3.12
   H2O + alpha,alpha-trehalose 6-phosphate(2-) <=> alpha,alpha-trehalose + phosphate  (intracellular)
   Genes: Os01t0730300_02 or Os01t0749400_02 or Os02t0661100_01 or Os02t0753000_01 or Os03t0224300_01 or Os03t0386500_01 or Os05t0517200_01 or Os07t0624600_01 or Os08t0409100_01 or Os08t0414700_01 or Os08t0445700_01 or Os09t0369400_01 or Os09t0397300_01 or Os10t0553300_01

29. 1,4-beta-D-Glucan glucohydrolase, EC 3.2.1.21
   H2O + Cellulose <=> beta-D-glucose + Cellulose  (intracellular)
   Genes: Os01t0771900_01 or Os01t0897600_01 or Os02t0131400_00 or Os03t0212800_01 or Os03t0749100_01 or Os03t0749300_01 or Os04t0474900_01 or Os05t0366600_01 or Os08t0509200_01 or Os09t0491100_01 or Os10t0323500_01

30. cellobiose glucohydrolase, EC 3.2.1.21
   H2O + cellobiose <=> 2 beta-D-glucose  (intracellular)
   Genes: Os01t0771900_01 or Os01t0897600_01 or Os02t0131400_00 or Os03t0212800_01 or Os03t0749100_01 or Os03t0749300_01 or Os04t0474900_01 or Os05t0366600_01 or Os08t0509200_01 or Os09t0491100_01 or Os10t0323500_01

31. 1,4-(1,3;1,4)-beta-D-Glucan 4-glucanohydrolase, EC 3.2.1.4, 3.2.1.91
   H2O + Cellulose <=> cellobiose + Cellulose  (intracellular)
   Genes: Os02t0778600_01 or Os03t0736300_01 or Os04t0443300_00 or Os09t0530200_01

32. D-xylose xylohydrolase, EC 3.2.1.37
   H2O + 1,4-beta-D-Xylan <=> D-xylose + 1,4-beta-D-Xylan  (intracellular)
   Genes: Os04t0640700_01

Subsystem: Starch and sucrose metabolism